Pyridoxine 5'-phosphate biosynthesis in Croceibacterium atlanticum

Class: Cofactor biosynthesis. Proteins placed by automatic annotation (unreviewed entries).

Sub-pathway: pyridoxine 5'-phosphate from D-erythrose 4-phosphate
Step 4 of 5: 4-hydroxythreonine-4-phosphate dehydrogenase (EC 1.1.1.262). Genes: pdxA1 (WYH_01125, A0A0F7KSC5)
  4-(phosphooxy)-L-threonine + NAD(+) = 3-amino-2-oxopropyl phosphate + CO2 + NADH [RHEA:32275]
Step 5 of 5: pyridoxine 5'-phosphate synthase (EC 2.6.99.2). Genes: pdxJ (WYH_01285, A0A0F7KU66)
  3-amino-2-oxopropyl phosphate + 1-deoxy-D-xylulose 5-phosphate = pyridoxine 5'-phosphate + phosphate + 2 H2O + H(+) [RHEA:15265]
